Lipoic acid metabolism in Mixta mediterraneensis
Subsystem of 2758443.3 (emmamglass/ProbioticsAndWomensHealth), a genome-scale metabolic model of Mixta mediterraneensis. It holds 3 reactions and 2 genes.
The model file names no subsystems; reactions are grouped by the subsystem or pathway that their identifiers have in BiGG, VMH, KEGG or MetaCyc, so a group may be only a fragment of its pathway.
The model names genes by KEGG entries, such as pam:PANA_1119. These are probably homologs, not this organism's own genes.

reaction | equation | compartment | EC | gene rule | PMID
rxn07580_c: octanoyl-[acp]:protein N6-octanoyltransferase | Apoprotein + Octanoyl-ACP <=> Protein N6-(octanoyl)lysine + H+ + ACP | cytosol | 2.3.1.181 | pam:PANA_1119 | -
rxn15699_c: ATP:lipoate adenylyltransferase | (R)-Lipoic acid + ATP => PPi + Lipoyl-AMP | cytosol | 2.7.7.63 | ece:Z5988 | -
rxn07585_c: rxn07585 | Lipoyl-AMP + Apoprotein <=> AMP + 2 H+ + Protein N6-(lipoyl)lysine | cytosol | 2.7.7.63 | ece:Z5988 | -